(R)-pantothenate biosynthesis in Allochromatium vinosum DSM 180

Class: Cofactor biosynthesis. Proteins placed by automatic annotation (unreviewed entries).

Sub-pathway: (R)-pantoate from 3-methyl-2-oxobutanoate
Step 1 of 2: 3-methyl-2-oxobutanoate hydroxymethyltransferase (EC 2.1.2.11). Genes: panB (Alvin_2757, D3RQ55)
  (6R)-5,10-methylene-5,6,7,8-tetrahydrofolate + 3-methyl-2-oxobutanoate + H2O = 2-dehydropantoate + (6S)-5,6,7,8-tetrahydrofolate [RHEA:11824]
Step 2 of 2: 2-dehydropantoate 2-reductase (EC 1.1.1.169). Genes: Alvin_2715 (D3RQ13)
  (R)-pantoate + NADP(+) = 2-dehydropantoate + NADPH + H(+) [RHEA:16233]

Sub-pathway: beta-alanine from L-aspartate
Step 1 of 1: aspartate 1-decarboxylase (EC 4.1.1.11). Genes: panD (Alvin_2755, D3RQ53)
  L-aspartate + H(+) = beta-alanine + CO2 [RHEA:19497]

Sub-pathway: (R)-pantothenate from (R)-pantoate and beta-alanine
Step 1 of 1: pantoate--beta-alanine ligase (AMP-forming) (EC 6.3.2.1). Genes: panC (Alvin_2756, D3RQ54)
  (R)-pantoate + beta-alanine + ATP = (R)-pantothenate + AMP + diphosphate + H(+) [RHEA:10912]
